Cell cycle organisation > organelle division > plastid division > peptidoglycan system > peptidoglycan cross-linking
Physcomitrium patens, MapMan bin assignment (PLAZA 5.0)

Identifier: 13.6.1.8.4
Parent bin: Cell cycle organisation > organelle division > plastid division > peptidoglycan system
Child terms with annotated genes: Cell cycle organisation > organelle division > plastid division > peptidoglycan system > peptidoglycan cross-linking > bifunctional transglycosylase and transpeptidase (PBP) (1); Cell cycle organisation > organelle division > plastid division > peptidoglycan system > peptidoglycan cross-linking > low-MW D,D-carboxypeptidase (DAC) (1)

Cell cycle organisation > organelle division > plastid division > peptidoglycan system > peptidoglycan cross-linking > bifunctional transglycosylase and transpeptidase (PBP) (1):
LOC112288477

Cell cycle organisation > organelle division > plastid division > peptidoglycan system > peptidoglycan cross-linking > low-MW D,D-carboxypeptidase (DAC) (1):
LOC112282588
